LCORL: predicted functional interactions
Reactome functional interaction network. Organism: Homo sapiens.

LCORL has a predicted functional interaction (classifier score) with CTBP1 (0.88), CTBP2 (0.88).